L-valine biosynthesis in Desulfofundulus thermosubterraneus DSM 16057

Class: Amino-acid biosynthesis. Proteins placed by automatic annotation (unreviewed entries).

Sub-pathway: L-valine from pyruvate
Step 1 of 4: acetolactate synthase (EC 2.2.1.6). Genes: SAMN02745219_01103 (A0A1M6E5A2), SAMN02745219_01101 (A0A1M6E5D1), SAMN02745219_01104 (A0A1M6E5E3), SAMN02745219_02641 (A0A1M6JL77)
  2 pyruvate + H(+) = (2S)-2-acetolactate + CO2 [RHEA:25249]
Step 2 of 4: ketol-acid reductoisomerase (NADP(+)) (EC 1.1.1.86); ketol-acid reductoisomerase [NAD(P)(+)] (EC 1.1.1.383). Genes: ilvC (SAMN02745219_01102, A0A1M6E5V0)
  (2R)-2,3-dihydroxy-3-methylbutanoate + NADP(+) = (2S)-2-acetolactate + NADPH + H(+) [RHEA:22068]
  (2R,3R)-2,3-dihydroxy-3-methylpentanoate + NADP(+) = (S)-2-ethyl-2-hydroxy-3-oxobutanoate + NADPH + H(+) [RHEA:13493]
Step 3 of 4: dihydroxy-acid dehydratase (EC 4.2.1.9). Genes: ilvD (SAMN02745219_01105, A0A1M6E5L9)
  (2R)-2,3-dihydroxy-3-methylbutanoate = 3-methyl-2-oxobutanoate + H2O [RHEA:24809]
  (2R,3R)-2,3-dihydroxy-3-methylpentanoate = (S)-3-methyl-2-oxopentanoate + H2O [RHEA:27694]
Step 4 of 4: branched-chain-amino-acid transaminase (EC 2.6.1.42). Genes: ilvE (SAMN02745219_01106, A0A1M6E5K7)
  L-isoleucine + 2-oxoglutarate = (S)-3-methyl-2-oxopentanoate + L-glutamate [RHEA:24801]
  L-leucine + 2-oxoglutarate = 4-methyl-2-oxopentanoate + L-glutamate [RHEA:18321]
  L-valine + 2-oxoglutarate = 3-methyl-2-oxobutanoate + L-glutamate [RHEA:24813]
